Organism: Verticiella sediminum. Proteins placed by automatic annotation (unreviewed entries).

Member: tRNA (guanine(46)-N(7))-methyltransferase (EC 2.1.1.33). Genes: trmB (FOZ76_18680, A0A556AE72)
  guanosine(46) in tRNA + S-adenosyl-L-methionine = N(7)-methylguanosine(46) in tRNA + S-adenosyl-L-homocysteine [RHEA:42708]

Pathway: N(7)-methylguanine-tRNA biosynthesis (trna modification) in Verticiella sediminum.
